Isoprenoid biosynthesis in Plautia stali symbiont

Genome GCA_000180175.2 (Gammaproteobacteria); 13 of 18 orthologous groups present.

- GlpA, Glycerol-3-phosphate dehydrogenase (COG0578; EC 1.1.5.3): E05_41690 (BAN98935.1, 503 aa)
  a quinone + sn-glycerol 3-phosphate = dihydroxyacetone phosphate + a quinol
- GpsA, Glycerol-3-phosphate dehydrogenase (COG0240; EC 1.1.1.94): E05_31700 (BAN97936.1, 339 aa)
  (1) sn-glycerol 3-phosphate + NAD(+) = dihydroxyacetone phosphate + NADH + H(+). (2) sn-glycerol 3-phosphate + NADP(+) = dihydroxyacetone phosphate + NADPH + H(+)
- DAK1, Dihydroxyacetone kinase (COG2376; EC 2.7.1.29;EC 2.7.1.121): E05_00200 (BAN94786.1, 192 aa), E05_00210 (BAN94787.1, 241 aa)
  dihydroxyacetone + ATP = dihydroxyacetone phosphate + ADP + H(+); dihydroxyacetone + phosphoenolpyruvate = dihydroxyacetone phosphate + pyruvate
- GldA, Glycerol dehydrogenase (COG0371; EC 1.1.1.6): E05_09360 (BAN95702.1, 361 aa), E05_13790 (BAN96145.1, 356 aa)
  glycerol + NAD(+) = dihydroxyacetone + NADH + H(+)
- Idi, Isopentenyldiphosphate isomerase (COG1443; EC 5.3.3.2): E05_09120 (BAN95678.1, 177 aa), E05_23190 (BAN97085.1, 181 aa)
  isopentenyl diphosphate = dimethylallyl diphosphate
- LldD, Isopentenyl-diphosphate delta-isomerase (COG1304; EC 5.3.3.2): E05_42450 (BAN99011.1, 180 aa)
  isopentenyl diphosphate = dimethylallyl diphosphate
- Dxr, 1-deoxy-D-xylulose 5-phosphate reductoisomerase (COG0743; EC 1.1.1.267): E05_03030 (BAN95069.1, 400 aa)
  2-C-methyl-D-erythritol 4-phosphate + NADP(+) = 1-deoxy-D-xylulose 5-phosphate + NADPH + H(+)
- IspA, Geranylgeranyl pyrophosphate synthase (COG0142; EC 2.5.1.10): E05_04230 (BAN95189.1, 301 aa), E05_19490 (BAN96715.1, 323 aa), E05_49020 (BAN99668.1, 299 aa)
  isopentenyl diphosphate + (2E)-geranyl diphosphate = (2E,6E)-farnesyl diphosphate + diphosphate
- IspD, 2-C-methyl-D-erythritol 4-phosphate cytidylyltransferase (COG1211; EC 2.7.7.60): E05_45100 (BAN99276.1, 238 aa)
  2-C-methyl-D-erythritol 4-phosphate + CTP + H(+) = 4-CDP-2-C-methyl-D-erythritol + diphosphate
- IspE, 4-diphosphocytidyl-2-C-methyl-D-erythritol 2-phosphate synthase (COG1947; EC 2.7.1.148): E05_14200 (BAN96186.1, 285 aa)
  4-CDP-2-C-methyl-D-erythritol + ATP = 4-CDP-2-C-methyl-D-erythritol 2-phosphate + ADP + H(+)
- IspF, 2-C-methyl-D-erythritol 2,4-cyclodiphosphate synthase (COG0245; EC 4.6.1.12): E05_45110 (BAN99277.1, 161 aa)
  4-CDP-2-C-methyl-D-erythritol 2-phosphate = 2-C-methyl-D-erythritol 2,4-cyclic diphosphate + CMP
- IspG, 4-hydroxy-3-methylbut-2-enyl diphosphate synthase IspG/GcpE (COG0821; EC 1.17.7.1;EC 1.17.7.3): E05_26680 (BAN97434.1, 212 aa), E05_26690 (BAN97435.1, 177 aa)
  (2E)-4-hydroxy-3-methylbut-2-enyl diphosphate + 2 oxidized [2Fe-2S]-[ferredoxin] + H2O = 2-C-methyl-D-erythritol 2,4-cyclic diphosphate + 2 reduced [2Fe-2S]-[ferredoxin] + H(+); (2E)-4-hydroxy-3-methylbut-2-enyl diphosphate + oxidized [flavodoxin] + H2O + 2 H(+) = 2-C-methyl-D-erythritol 2,4-cyclic diphosphate + reduced [flavodoxin]
- IspH, 4-Hydroxy-3-methylbut-2-enyl diphosphate reductase IspH (COG0761; EC 1.17.7.4): E05_44320 (BAN99198.1, 317 aa)
  (1) isopentenyl diphosphate + 2 oxidized [2Fe-2S]-[ferredoxin] + H2O = (2E)-4-hydroxy-3-methylbut-2-enyl diphosphate + 2 reduced [2Fe-2S]-[ferredoxin] + 2 H(+). (2) dimethylallyl diphosphate + 2 oxidized [2Fe-2S]-[ferredoxin] + H2O = (2E)-4-hydroxy-3-methylbut-2-enyl diphosphate + 2 reduced [2Fe-2S]-[ferredoxin] + 2 H(+)
Not found in this genome: PksG (COG3425), HMG1 (COG1257), ERG12 (COG1577), ERG8 (COG3890), MVD1 (COG3407)
